L-alanine degradation via dehydrogenase pathway in Cohnella lupini

Class: Amino-acid degradation. Proteins placed by automatic annotation (unreviewed entries).

Sub-pathway: NH(3) and pyruvate from L-alanine
Step 1 of 1: alanine dehydrogenase (EC 1.4.1.1). Genes: DFP95_10534 (A0A3D9IKH7)
  L-alanine + NAD(+) + H2O = pyruvate + NH4(+) + NADH + H(+) [RHEA:18405]
